# Cellular respiration > oxidative phosphorylation > NADH dehydrogenase complex > non-core modules > alpha subcomplex > component NDUFA2

Organism: Arabidopsis thaliana
Source: MapMan bin assignment (PLAZA 5.0)

Genes assigned to this bin (1):
- AT5G47890 (NADH-ubiquinone oxidoreductase B8 subunit)

Identifier: 2.4.1.4.1.2
Parent bin: Cellular respiration > oxidative phosphorylation > NADH dehydrogenase complex > non-core modules > alpha subcomplex
